A KEGG organism pathway
Organism: Nitrobacter hamburgensis (Prokaryotes > Bacteria > Alphaproteobacteria > Nitrobacter)
The steps and any description are KEGG's general ones. This genome's genes are matched to them by orthology.

Reactions:
- UDP-alpha-D-galactose <=> UDP-glucose. UDP-glucose <=> UDP-alpha-D-galactose (R00291, EC 5.1.3.2). Catalysed by UDP-glucose 4-epimerase: Nham_1293, Nham_3036.
- D-Tagatose 6-phosphate <=> D-Tagatose 1,6-bisphosphate. D-Tagatose 6-phosphate + ATP <=> D-Tagatose 1,6-bisphosphate + ADP (R03236, EC 2.7.1.11). Catalysed by ATP-dependent phosphofructokinase / diphosphate-dependent phosphofructokinase: Nham_0911.
- alpha-D-Glucose <=> alpha-D-Glucose 6-phosphate. ATP + alpha-D-Glucose <=> ADP + alpha-D-Glucose 6-phosphate (R01786, EC 2.7.1.2). Catalysed by glucokinase: Nham_4371.
- D-Glucose 1-phosphate <=> UDP-glucose. UTP + D-Glucose 1-phosphate <=> Diphosphate + UDP-glucose (R00289, EC 2.7.7.9). Catalysed by UTP--glucose-1-phosphate uridylyltransferase: Nham_1131.
- D-Glucose 1-phosphate <=> alpha-D-Glucose 6-phosphate (R00959, EC 5.4.2.2). Catalysed by phosphomannomutase / phosphoglucomutase: Nham_0458.

This pathway is Galactose metabolism - Nitrobacter hamburgensis.
KEGG pathway nha00052
Class: Metabolism > Carbohydrate metabolism
